One subsystem of Gut microbiome atlas model msp_0057, a genome-scale metabolic model of Roseburia sp. CAG:45 & sp. 2789STDY5608886 (metagenomic species pangenome msp_0057): 73 reactions.
The model file names no subsystems; reactions are grouped by the subsystem or pathway that their identifiers have in BiGG, VMH, KEGG or MetaCyc, so a group may be only a fragment of its pathway.

1. ATP phosphohydrolase (protein-secreting), EC 3.6.1.3, 3.6.1.5, 3.6.1.8, 3.6.1.15, 3.6.3.1, 3.6.3.2, 3.6.3.3, 3.6.3.4, 3.6.3.5, 3.6.3.6, 3.6.3.7, 3.6.3.8, 3.6.3.9, 3.6.3.10, 3.6.3.11, 3.6.3.12, 3.6.3.14, 3.6.3.15, 3.6.3.16, 3.6.3.17, 3.6.3.18, 3.6.3.19, 3.6.3.20, 3.6.3.21, 3.6.3.22, 3.6.3.23, 3.6.3.24, 3.6.3.25, 3.6.3.26, 3.6.3.27, 3.6.3.28, 3.6.3.29, 3.6.3.30, 3.6.3.31, 3.6.3.32, 3.6.3.33, 3.6.3.34, 3.6.3.35, 3.6.3.36, 3.6.3.37, 3.6.3.38, 3.6.3.39, 3.6.3.40, 3.6.3.41, 3.6.3.42, 3.6.3.43, 3.6.3.44, 3.6.3.46, 3.6.3.47, 3.6.3.48, 3.6.3.49, 3.6.3.50, 3.6.3.51, 3.6.3.52, 3.6.3.53, 3.6.4.1, 3.6.4.2, 3.6.4.3, 3.6.4.4, 3.6.4.5, 3.6.4.6, 3.6.4.7, 3.6.4.8, 3.6.4.9, 3.6.4.10, 3.6.4.11, 3.6.1.-
   H2O + ATP -> ADP + Phosphate + H+  (cytosol)

2. ATP pyrophosphate-lyase (cyclizing), EC 4.6.1.1
   ATP -> PPi + cAMP  (cytosol)

3. Adenosine 3',5'-phosphate 5'-nucleotidohydrolase, EC 3.1.4.17
   H2O + cAMP -> AMP  (cytosol)

4. ATP:AMP phosphotransferase, EC 2.7.4.3
   ATP + AMP <-> 2 ADP  (cytosol)

5. ATP:carbamate phosphotransferase, EC 2.7.2.2
   ATP + CO2 + NH3 <-> ADP + H+ + Carbamoylphosphate  (cytosol)

6. AMP phosphoribohydrolase, EC 3.2.2.4
   H2O + AMP <-> ribose-5-phosphate + Adenine  (cytosol)

7. AMP:pyrophosphate phosphoribosyltransferase, EC 2.4.2.7, 2.4.2.8
   PRPP + Adenine -> PPi + AMP  (cytosol)

8. Adenine aminohydrolase, EC 3.5.4.2
   H2O + H+ + Adenine -> NH3 + HYXN  (cytosol)

9. IMP:pyrophosphate phosphoribosyltransferase, EC 2.4.2.8
   PRPP + HYXN -> PPi + IMP  (cytosol)

10. Inosine 5'-monophosphate phosphohydrolase, EC 3.1.3.5, 3.1.3.5
   H2O + IMP -> Phosphate + H+ + Inosine  (cytosol)

11. Inosine ribohydrolase, EC 3.2.2.1, 3.2.2.2, 3.2.2.8
   H2O + Inosine <-> D-Ribose + HYXN  (cytosol)

12. Adenosine ribohydrolase, EC 3.2.2.1, 3.2.2.7, 3.2.2.8
   H2O + Adenosine <-> D-Ribose + Adenine  (cytosol)

13. Guanosine ribohydrolase, EC 3.2.2.1, 3.2.2.8
   H2O + Guanosine <-> D-Ribose + Guanine  (cytosol)

14. Xanthosine ribohydrolase, EC 3.2.2.1, 3.2.2.8
   H2O + Xanthosine <-> D-Ribose + XAN  (cytosol)

15. Xanthine:NAD+ oxidoreductase, EC 1.17.1.4, 1.1.1.204
   H2O + NAD + HYXN <-> NADH + H+ + XAN  (cytosol)

16. xanthine:NAD+ oxidoreductase, EC 1.17.1.4, 1.1.1.204
   H2O + NAD + XAN -> NADH + H+ + Urate  (cytosol)

17. XMP:pyrophosphate phosphoribosyltransferase, EC 2.4.2.22, 2.4.2.8
   PRPP + XAN -> PPi + XMP  (cytosol)

18. IMP:NAD+ oxidoreductase, EC 1.1.1.205
   H2O + NAD + IMP <-> NADH + H+ + XMP  (cytosol)

19. Xanthosine-5'-phosphate:ammonia ligase (AMP-forming), EC 6.3.4.1, 6.3.5.2
   ATP + NH3 + XMP <-> PPi + AMP + H+ + GMP  (cytosol)

20. ATP:(d)GMP phosphotransferase, EC 2.7.4.8
   ATP + GMP <-> ADP + GDP  (cytosol)

21. Guanosine 5'-monophosphate phosphohydrolase, EC 3.1.3.5, 3.1.3.5
   H2O + GMP -> Phosphate + H+ + Guanosine  (cytosol)

22. guanosine:orthophosphate ribosyltransferase, EC 2.4.2.1, 2.4.2.15
   Phosphate + H+ + Guanosine <-> Guanine + Ribose 1-phosphate  (cytosol)

23. GMP:pyrophosphate phosphoribosyltransferase, EC 2.4.2.7, 2.4.2.8, 2.4.2.22
   PRPP + Guanine -> PPi + GMP  (cytosol)

24. Deoxyguanosine:orthophosphate ribosyltransferase, EC 2.4.2.1, 2.4.2.4
   Phosphate + H+ + Deoxyguanosine <-> Guanine + deoxyribose-1-phosphate  (cytosol)

25. Deoxyadenosine:orthophosphate ribosyltransferase, EC 2.4.2.1, 2.4.2.4
   Phosphate + H+ + Deoxyadenosine <-> Adenine + deoxyribose-1-phosphate  (cytosol)

26. Adenosine:orthophosphate ribosyltransferase, EC 2.4.2.1
   Phosphate + H+ + Adenosine <-> Adenine + Ribose 1-phosphate  (cytosol)

27. inosine:orthophosphate ribosyltransferase, EC 2.4.2.1, 2.4.2.15
   Phosphate + H+ + Inosine <-> HYXN + Ribose 1-phosphate  (cytosol)

28. Deoxyinosine:orthophosphate ribosyltransferase, EC 2.4.2.1, 2.4.2.4
   Phosphate + H+ + Deoxyinosine <-> HYXN + deoxyribose-1-phosphate  (cytosol)

29. Xanthosine:orthophosphate ribosyltransferase, EC 2.4.2.1
   Phosphate + H+ + Xanthosine <-> XAN + Ribose 1-phosphate  (cytosol)

30. Xanthosine-5'-phosphate:L-glutamine amido-ligase (AMP-forming), EC 6.3.5.2
   H2O + ATP + L-Glutamine + XMP -> PPi + AMP + L-Glutamate + H+ + GMP  (cytosol)

31. Xanthosine 5'-phosphate phosphohydrolase, EC 3.1.3.5, 3.1.3.5
   H2O + XMP -> Phosphate + H+ + Xanthosine  (cytosol)

32. IMP 1,2-hydrolase (decyclizing), EC 3.5.4.10
   H2O + IMP <-> FAICAR  (cytosol)

33. IMP:L-aspartate ligase (GDP-forming), EC 6.3.4.4
   GTP + L-Aspartate + IMP <-> Phosphate + GDP + 2 H+ + Adenylosuccinate  (cytosol)

34. N6-(1,2-Dicarboxyethyl)AMP AMP-lyase, EC 4.3.2.2
   Adenylosuccinate <-> AMP + Fumarate  (cytosol)

35. 1-(5'-Phosphoribosyl)-5-amino-4-(N-succinocarboxamide)-imidazole, EC 4.3.2.2
   SAICAR <-> Fumarate + AICAR  (cytosol)

36. 10-Formyltetrahydrofolate:5'-phosphoribosyl-5-amino-4-, EC 2.1.2.3
   10-Formyltetrahydrofolate + AICAR -> Tetrahydrofolate + FAICAR  (cytosol)

37. Adenosine 5'-monophosphate phosphohydrolase, EC 3.1.3.5, 3.1.3.5
   H2O + AMP -> Phosphate + H+ + Adenosine  (cytosol)

38. Adenosine aminohydrolase, EC 3.5.4.4
   H2O + H+ + Adenosine -> NH3 + Inosine  (cytosol)

39. P1,P4-Bis(5'-adenosyl) tetraphosphate nucleotidohydrolase, EC 3.6.1.17
   H2O + AppppA -> ATP + AMP  (cytosol)

40. Guanosine 5'-triphosphate pyrophosphohydrolase, EC 3.6.1.8, 3.6.1.19
   H2O + GTP -> PPi + GMP  (cytosol)

41. ATP:GTP 3'-pyrophosphotransferase, EC 2.7.6.5
   ATP + GTP -> AMP + Guanosine 5'-triphosphate,3'-diphosphate  (cytosol)

42. Guanosine 3'-diphosphate 5'-triphosphate 5'-phosphohydrolase, EC 3.6.1.11, 3.6.1.40
   H2O + Guanosine 5'-triphosphate,3'-diphosphate -> Phosphate + H+ + Guanosine 3',5'-bis(diphosphate)  (cytosol)

43. GTP:pyruvate O2-phosphotransferase, EC 2.7.1.40
   GDP + Phosphoenolpyruvate -> Pyruvate + GTP  (cytosol)

44. GTP pyrophosphate-lyase (cyclizing), EC 4.6.1.1, 4.6.1.2
   GTP -> PPi + cGMP  (cytosol)

45. ATP:sulfate adenylyltransferase, EC 2.7.7.4
   ATP + Sulfate + H+ -> PPi + APS  (cytosol)

46. ATP:adenylylsulfate 3'-phosphotransferase, EC 2.7.1.25
   ATP + APS -> ADP + 3-phosphoadenylylsulfate  (cytosol)

47. Inosine 5'-triphosphate pyrophosphohydrolase, EC 3.6.1.8, 3.6.1.19
   H2O + ITP -> PPi + IMP  (cytosol)

48. ADPribose ribophosphohydrolase, EC 3.6.1.13
   H2O + ADPribose -> AMP + ribose-5-phosphate  (cytosol)

49. 5-Phosphoribosylamine:pyrophosphate phosphoribosyltransferase, EC 2.4.2.14
   H2O + L-Glutamine + PRPP -> PPi + L-Glutamate + 5-Phosphoribosylamine  (cytosol)

50. 5-Phospho-D-ribosylamine:glycine ligase (ADP-forming), EC 6.3.4.13
   ATP + Glycine + 5-Phosphoribosylamine -> ADP + Phosphate + H+ + GAR  (cytosol)

51. 10-Formyltetrahydrofolate:5'-phosphoribosylglycinamide, EC 2.1.2.2
   10-Formyltetrahydrofolate + GAR -> H+ + Tetrahydrofolate + N-Formyl-GAR  (cytosol)

52. 5'-Phosphoribosylformylglycinamide:L-glutamine amido-ligase, EC 6.3.5.3
   H2O + ATP + L-Glutamine + N-Formyl-GAR -> ADP + Phosphate + L-Glutamate + H+ + 5'-Phosphoribosylformylglycinamidine  (cytosol)

53. 2-(Formamido)-N1-(5-phosphoribosyl)acetamidine cyclo-ligase, EC 6.3.3.1
   ATP + 5'-Phosphoribosylformylglycinamidine <-> ADP + Phosphate + H+ + AIR  (cytosol)

54. P1,P4-Bis(5'-nucleosyl)-tetraphosphate nucleotidohydrolase, EC 3.6.1.17
   H2O + GppppG -> GTP + GMP  (cytosol)

55. Deoxyadenosine aminohydrolase, EC 3.5.4.4
   H2O + H+ + Deoxyadenosine -> NH3 + Deoxyinosine  (cytosol)

56. P1,P4-Bis(5'-nucleosyl)-tetraphosphate nucleotidohydrolase, EC 3.6.1.17
   H2O + XppppX -> XMP + XTP  (cytosol)

57. XTP pyrophosphohydrolase, EC 3.6.1.19
   H2O + XTP -> PPi + XMP  (cytosol)

58. 2'-Deoxyinosine-5'-triphosphate pyrophosphohydrolase, EC 3.6.1.19
   H2O + dITP -> PPi + dIMP  (cytosol)

59. 2',3'-Cyclic AMP 3'-nucleotidohydrolase, EC 3.1.4.16
   H2O + 2',3'-Cyclic AMP -> 3'-AMP  (cytosol)

60. 3'-Adenosine monophosphate phosphohydrolase, EC 3.1.3.6
   H2O + 3'-AMP -> Phosphate + H+ + Adenosine  (cytosol)

61. (S)(+)-Allantoin racemase, EC 5.1.99.3
   Allantoin <-> (R)-Allantoin  (cytosol)

62. 1-(5'-Phosphoribosyl)-5-amino-4-imidazolecarboxamide:pyrophosphate, EC 2.4.2.7
   PRPP + 5-Amino-4-imidazolecarboxyamide -> PPi + AICAR  (cytosol)

63. 1-(5-Phosphoribosyl)-5-amino-4-carboxyimidazole:L-aspartate ligase, EC 6.3.2.6
   ATP + L-Aspartate + 5'-Phosphoribosyl-4-carboxy-5-aminoimidazole -> ADP + Phosphate + 2 H+ + SAICAR  (cytosol)

64. 2',3'-Cyclic GMP 3'-nucleotidohydrolase, EC 3.1.4.16
   H2O + 2',3'-Cyclic GMP -> Gp  (cytosol)

65. Guanosine 3'-phosphate phosphohydrolase, EC 3.1.3.6
   H2O + Gp -> Phosphate + H+ + Guanosine  (cytosol)

66. 5-carboxyamino-1-(5-phospho-D-ribosyl)imidazole carboxymutase, EC 5.4.99.18
   5'-Phosphoribosyl-4-carboxy-5-aminoimidazole -> H+ + 5-phosphoribosyl-5-carboxyaminoimidazole  (cytosol)

67. Ribonucleotide reductase: GDP, EC 1.17.4.1
   GDP + trdrd -> H2O + dGDP + trdox  (cytosol)

68. dATP:pyruvate O2-phosphotransferase, EC 2.7.1.40
   Phosphoenolpyruvate + dGDP -> Pyruvate + dGTP  (cytosol)

69. 2'-Deoxyguanosine 5'-triphosphate pyrophosphohydrolase, EC 3.6.1.19
   H2O + dGTP -> PPi + dGMP  (cytosol)

70. 2'-Deoxyguanosine 5'-monophosphate phosphohydrolase, EC 3.1.3.5, 3.1.3.5
   H2O + dGMP -> Phosphate + H+ + Deoxyguanosine  (cytosol)

71. dGTP triphosphohydrolase, EC 3.1.5.1
   H+ + Deoxyguanosine + Triphosphate -> H2O + dGTP  (cytosol)

72. ATP:(d)GMP phosphotransferase, EC 2.7.4.12, 2.7.4.8
   ATP + dGMP <-> ADP + dGDP  (cytosol)

73. Ribonucleotide reductase: GTP, EC 1.17.4.2
   GTP + trdrd -> H2O + dGTP + trdox  (cytosol)

Subsystem: Purine metabolism